Lj1g3v2975990 targets
Lotus japonicus, PlantRegMap

Method: promoter scan with the factor's binding motif, no further support

Genes with the motif in their promoter (896):
Lj0g3v0003349, Lj0g3v0004689, Lj0g3v0007899, Lj0g3v0008089, Lj0g3v0008409, Lj0g3v0008629, Lj0g3v0008639, Lj0g3v0011319, Lj0g3v0011729, Lj0g3v0015219, Lj0g3v0018159, Lj0g3v0018799, Lj0g3v0020169, Lj0g3v0020259, Lj0g3v0021029, Lj0g3v0024609, Lj0g3v0032219, Lj0g3v0032429, Lj0g3v0032599, Lj0g3v0033309, Lj0g3v0033679, Lj0g3v0036719, Lj0g3v0039949, Lj0g3v0040059, Lj0g3v0040299,
Lj0g3v0043049, Lj0g3v0045239, Lj0g3v0047309, Lj0g3v0048289, Lj0g3v0048639, Lj0g3v0050799, Lj0g3v0054169, Lj0g3v0055539, Lj0g3v0055739, Lj0g3v0056449, Lj0g3v0058069, Lj0g3v0059589, Lj0g3v0059659, Lj0g3v0065459, Lj0g3v0067389, Lj0g3v0067409, Lj0g3v0068549, Lj0g3v0069909, Lj0g3v0070639, Lj0g3v0070649, Lj0g3v0071319, Lj0g3v0072209, Lj0g3v0072549, Lj0g3v0074679, Lj0g3v0075169,
Lj0g3v0078099, Lj0g3v0078119, Lj0g3v0078139, Lj0g3v0078989, Lj0g3v0079219, Lj0g3v0079529, Lj0g3v0081439, Lj0g3v0081459, Lj0g3v0084279, Lj0g3v0084379, Lj0g3v0084629, Lj0g3v0084709, Lj0g3v0085799, Lj0g3v0085809, Lj0g3v0086279, Lj0g3v0086719, Lj0g3v0086749, Lj0g3v0089389, Lj0g3v0090339, Lj0g3v0092139, Lj0g3v0093429, Lj0g3v0093789, Lj0g3v0094179, Lj0g3v0094519, Lj0g3v0095139,
Lj0g3v0095889, Lj0g3v0096779, Lj0g3v0096809, Lj0g3v0097449, Lj0g3v0097649, Lj0g3v0098199, Lj0g3v0098789, Lj0g3v0101079, Lj0g3v0102419, Lj0g3v0102459, Lj0g3v0102519, Lj0g3v0104859, Lj0g3v0105699, Lj0g3v0105719, Lj0g3v0105849, Lj0g3v0105919, Lj0g3v0105929, Lj0g3v0108599, Lj0g3v0109289, Lj0g3v0109559, Lj0g3v0110359, Lj0g3v0112589, Lj0g3v0113339, Lj0g3v0114589, Lj0g3v0115979,
Lj0g3v0117509, Lj0g3v0117519, Lj0g3v0118769, Lj0g3v0119089, Lj0g3v0122869, Lj0g3v0123469, Lj0g3v0124089, Lj0g3v0124509, Lj0g3v0126809, Lj0g3v0126999, Lj0g3v0127229, Lj0g3v0128309, Lj0g3v0128379, Lj0g3v0128519, Lj0g3v0128839, Lj0g3v0130619, Lj0g3v0133789, Lj0g3v0133999, Lj0g3v0138799, Lj0g3v0140239, Lj0g3v0140859, Lj0g3v0141989, Lj0g3v0142459, Lj0g3v0144479, Lj0g3v0145389,
Lj0g3v0145869, Lj0g3v0145969, Lj0g3v0150039, Lj0g3v0151889, Lj0g3v0153539, Lj0g3v0155119, Lj0g3v0155339, Lj0g3v0157279, Lj0g3v0157929, Lj0g3v0157979, Lj0g3v0158759, Lj0g3v0160189, Lj0g3v0161209, Lj0g3v0163639, Lj0g3v0165089, Lj0g3v0165839, Lj0g3v0165929, Lj0g3v0168369, Lj0g3v0169699, Lj0g3v0169929, Lj0g3v0171199, Lj0g3v0176809, Lj0g3v0177229, Lj0g3v0178739, Lj0g3v0178999,
Lj0g3v0179179, Lj0g3v0179279, Lj0g3v0179289, Lj0g3v0180479, Lj0g3v0180809, Lj0g3v0183779, Lj0g3v0184639, Lj0g3v0184869, Lj0g3v0185039, Lj0g3v0185709, Lj0g3v0186519, Lj0g3v0186749, Lj0g3v0187809, Lj0g3v0188449.2, Lj0g3v0188449.3, Lj0g3v0188499, Lj0g3v0191509, Lj0g3v0191529, Lj0g3v0191549, Lj0g3v0191599, Lj0g3v0191779, Lj0g3v0191979, Lj0g3v0191989, Lj0g3v0192669, Lj0g3v0194559,
Lj0g3v0195159, Lj0g3v0195429, Lj0g3v0197129, Lj0g3v0198419, Lj0g3v0199369, Lj0g3v0199959, Lj0g3v0200139, Lj0g3v0201029, Lj0g3v0201169, Lj0g3v0203099, Lj0g3v0203479, Lj0g3v0203499, Lj0g3v0204269, Lj0g3v0205799, Lj0g3v0208179, Lj0g3v0208189, Lj0g3v0209209, Lj0g3v0210039, Lj0g3v0210909, Lj0g3v0211189, Lj0g3v0211239, Lj0g3v0211519, Lj0g3v0211559, Lj0g3v0213749, Lj0g3v0214319,
Lj0g3v0214379, Lj0g3v0216209, Lj0g3v0216709, Lj0g3v0219639, Lj0g3v0219829, Lj0g3v0221689, Lj0g3v0222469, Lj0g3v0223369, Lj0g3v0223479, Lj0g3v0223519, Lj0g3v0224009, Lj0g3v0227059, Lj0g3v0227649, Lj0g3v0228169, Lj0g3v0230189, Lj0g3v0230319, Lj0g3v0234929, Lj0g3v0235419, Lj0g3v0237279, Lj0g3v0237289, Lj0g3v0239809, Lj0g3v0239829, Lj0g3v0240819, Lj0g3v0242119, Lj0g3v0243159,
Lj0g3v0247479, Lj0g3v0250759, Lj0g3v0250789, Lj0g3v0251039, Lj0g3v0251399, Lj0g3v0252339, Lj0g3v0252439, Lj0g3v0252889, Lj0g3v0253979, Lj0g3v0255209, Lj0g3v0255219, Lj0g3v0255549, Lj0g3v0257449, Lj0g3v0257489, Lj0g3v0258199, Lj0g3v0260149, Lj0g3v0262689, Lj0g3v0263069, Lj0g3v0263399, Lj0g3v0266409, Lj0g3v0267569, Lj0g3v0267579, Lj0g3v0267989, Lj0g3v0268929, Lj0g3v0270099,
Lj0g3v0270109, Lj0g3v0270659, Lj0g3v0271459, Lj0g3v0272129, Lj0g3v0272239, Lj0g3v0272399, Lj0g3v0273169, Lj0g3v0274989, Lj0g3v0276439, Lj0g3v0276769, Lj0g3v0280409, Lj0g3v0280569, Lj0g3v0281349, Lj0g3v0281669, Lj0g3v0282279, Lj0g3v0283329, Lj0g3v0283769, Lj0g3v0284129, Lj0g3v0284819, Lj0g3v0284979.4, Lj0g3v0285509, Lj0g3v0286919, Lj0g3v0286999, Lj0g3v0287009, Lj0g3v0287159,
Lj0g3v0287169, Lj1g3v0112710, Lj1g3v0112990, Lj1g3v0116430, Lj1g3v0129670, Lj1g3v0175760, Lj1g3v0267460, Lj1g3v0270460, Lj1g3v0295880, Lj1g3v0318270, Lj1g3v0415320, Lj1g3v0415660, Lj1g3v0415810, Lj1g3v0453340, Lj1g3v0463500, Lj1g3v0491040, Lj1g3v0547900, Lj1g3v0579600, Lj1g3v0593730, Lj1g3v0751170, Lj1g3v0764400, Lj1g3v0785840, Lj1g3v0806590, Lj1g3v1079110, Lj1g3v1112830,
Lj1g3v1136230, Lj1g3v1221310, Lj1g3v1222540, Lj1g3v1290510, Lj1g3v1290530, Lj1g3v1316930, Lj1g3v1316940, Lj1g3v1374560, Lj1g3v1376630, Lj1g3v1380880, Lj1g3v1380890, Lj1g3v1386680, Lj1g3v1386690, Lj1g3v1386710, Lj1g3v1386970, Lj1g3v1386980, Lj1g3v1388120, Lj1g3v1442810, Lj1g3v1478280, Lj1g3v1501540, Lj1g3v1527460, Lj1g3v1558950, Lj1g3v1560120, Lj1g3v1560130, Lj1g3v1586860,
Lj1g3v1718990, Lj1g3v1732400, Lj1g3v1732410, Lj1g3v1788160, Lj1g3v1798790, Lj1g3v1798820, Lj1g3v1815320.2, Lj1g3v1900600, Lj1g3v1916030, Lj1g3v1966240, Lj1g3v1991560, Lj1g3v2012980, Lj1g3v2092130, Lj1g3v2092150, Lj1g3v2095970, Lj1g3v2110440, Lj1g3v2139720, Lj1g3v2140870, Lj1g3v2264770, Lj1g3v2325630, Lj1g3v2326730, Lj1g3v2372150, Lj1g3v2415450, Lj1g3v2533780, Lj1g3v2580790,
Lj1g3v2626150, Lj1g3v2626160, Lj1g3v2631940, Lj1g3v2661410, Lj1g3v2752310, Lj1g3v2807720, Lj1g3v2807740, Lj1g3v2822720, Lj1g3v2883890, Lj1g3v2938590, Lj1g3v3028320, Lj1g3v3091510, Lj1g3v3116530, Lj1g3v3172200, Lj1g3v3206740, Lj1g3v3207800, Lj1g3v3217960, Lj1g3v3312130, Lj1g3v3329180, Lj1g3v3329490, Lj1g3v3330380, Lj1g3v3381330, Lj1g3v3390070, Lj1g3v3457470, Lj1g3v3552710,
Lj1g3v3552720, Lj1g3v3580560, Lj1g3v3704830, Lj1g3v3704840, Lj1g3v3704870, Lj1g3v3704880, Lj1g3v3704890, Lj1g3v3704930, Lj1g3v3716270, Lj1g3v3716970, Lj1g3v3767170, Lj1g3v3767180, Lj1g3v3847460, Lj1g3v3903000, Lj1g3v3932470, Lj1g3v3943560, Lj1g3v3962430, Lj1g3v3975790, Lj1g3v3976010, Lj1g3v4081870, Lj1g3v4093270, Lj1g3v4103620, Lj1g3v4139410, Lj1g3v4241100, Lj1g3v4287680,
Lj1g3v4419940, Lj1g3v4450510, Lj1g3v4548970, Lj1g3v4564910, Lj1g3v4564920, Lj1g3v4564940, Lj1g3v4564950, Lj1g3v4564960, Lj1g3v4565000, Lj1g3v4578530, Lj1g3v4579180, Lj1g3v4590690, Lj1g3v4667830, Lj1g3v4691560, Lj1g3v4697620, Lj1g3v4722760, Lj1g3v4729070, Lj1g3v4729250, Lj1g3v4752810, Lj1g3v4752900, Lj1g3v4763770, Lj1g3v4763860, Lj1g3v4790730, Lj1g3v4790880, Lj1g3v4804050,
Lj1g3v4807590, Lj1g3v4819910, Lj1g3v4830380, Lj1g3v4862910, Lj1g3v4865360, Lj1g3v4931160, Lj1g3v4997280, Lj1g3v5035090, Lj1g3v5060600, Lj1g3v5061290, Lj2g3v0012730, Lj2g3v0039200, Lj2g3v0044950, Lj2g3v0146590, Lj2g3v0146710, Lj2g3v0252140, Lj2g3v0308710, Lj2g3v0523240, Lj2g3v0632690, Lj2g3v0636660, Lj2g3v0636800, Lj2g3v0690140, Lj2g3v0742060, Lj2g3v0777300, Lj2g3v0780540,
Lj2g3v0866680, Lj2g3v0889050, Lj2g3v0889060, Lj2g3v0889070, Lj2g3v0889080, Lj2g3v0889120, Lj2g3v0911760, Lj2g3v0914210, Lj2g3v0914220, Lj2g3v0914450, Lj2g3v0914880, Lj2g3v0914890, Lj2g3v0914910, Lj2g3v0914920, Lj2g3v0918380, Lj2g3v1002560, Lj2g3v1019740, Lj2g3v1019980, Lj2g3v1019990, Lj2g3v1034410, Lj2g3v1034450, Lj2g3v1034480, Lj2g3v1034560, Lj2g3v1172510, Lj2g3v1201250,
Lj2g3v1242220, Lj2g3v1252830, Lj2g3v1327450, Lj2g3v1349490, Lj2g3v1366060, Lj2g3v1373360, Lj2g3v1402690, Lj2g3v1415270, Lj2g3v1453900, Lj2g3v1536160, Lj2g3v1550290, Lj2g3v1560880, Lj2g3v1588520, Lj2g3v1691100, Lj2g3v1718680, Lj2g3v1718690, Lj2g3v1734740, Lj2g3v1758540, Lj2g3v1828460, Lj2g3v1838170, Lj2g3v1925760, Lj2g3v1979670, Lj2g3v1984540, Lj2g3v1984550, Lj2g3v1984600,
Lj2g3v1984610, Lj2g3v1989210, Lj2g3v2002410, Lj2g3v2002840, Lj2g3v2003120, Lj2g3v2016210, Lj2g3v2017420, Lj2g3v2017660, Lj2g3v2017680, Lj2g3v2017690, Lj2g3v2083380, Lj2g3v2089700, Lj2g3v2124470, Lj2g3v2124880, Lj2g3v2125560, Lj2g3v2135890, Lj2g3v2173010, Lj2g3v2183230, Lj2g3v2314900, Lj2g3v2390220, Lj2g3v2414670, Lj2g3v2414700, Lj2g3v2485580, Lj2g3v2507840, Lj2g3v2659360,
Lj2g3v2660410, Lj2g3v2736590, Lj2g3v2899980, Lj2g3v3022800, Lj2g3v3022810, Lj2g3v3058530, Lj2g3v3058540, Lj2g3v3085360, Lj2g3v3088310, Lj2g3v3107350, Lj2g3v3151910, Lj2g3v3260090, Lj2g3v3337180, Lj2g3v3339520, Lj3g3v0273570, Lj3g3v0290600, Lj3g3v0337880, Lj3g3v0428870, Lj3g3v0461640, Lj3g3v0478000, Lj3g3v0549640, Lj3g3v0618230, Lj3g3v0681720, Lj3g3v0718740, Lj3g3v0730050,
Lj3g3v0730150, Lj3g3v0730230, Lj3g3v0765870, Lj3g3v0786190, Lj3g3v0807680, Lj3g3v0824800, Lj3g3v0916980, Lj3g3v0937880, Lj3g3v0948320, Lj3g3v0948330, Lj3g3v0948370, Lj3g3v0948380, Lj3g3v0950750, Lj3g3v0965990, Lj3g3v0966370, Lj3g3v0967760, Lj3g3v1010910, Lj3g3v1015560, Lj3g3v1128890, Lj3g3v1128930, Lj3g3v1132330, Lj3g3v1261200, Lj3g3v1295880, Lj3g3v1311750, Lj3g3v1325960,
Lj3g3v1403840, Lj3g3v1404010, Lj3g3v1404060, Lj3g3v1407460, Lj3g3v1411770, Lj3g3v1487120, Lj3g3v1507280, Lj3g3v1527970, Lj3g3v1542480, Lj3g3v1664580, Lj3g3v1666150, Lj3g3v1682540, Lj3g3v1684610, Lj3g3v1770620, Lj3g3v1788930, Lj3g3v1918700, Lj3g3v1918710, Lj3g3v1918720, Lj3g3v1933020, Lj3g3v2038870, Lj3g3v2108160, Lj3g3v2247110, Lj3g3v2284460, Lj3g3v2286540, Lj3g3v2315440,
Lj3g3v2318270, Lj3g3v2318280, Lj3g3v2320740, Lj3g3v2320750, Lj3g3v2415310, Lj3g3v2441850, Lj3g3v2453400, Lj3g3v2575930, Lj3g3v2613470, Lj3g3v2613480, Lj3g3v2658820, Lj3g3v2693310, Lj3g3v2733940, Lj3g3v2735180, Lj3g3v2822220, Lj3g3v2848990, Lj3g3v2888350, Lj3g3v2903010, Lj3g3v2921030, Lj3g3v2995780, Lj3g3v2996050, Lj3g3v3006550, Lj3g3v3016660, Lj3g3v3016670, Lj3g3v3032100,
Lj3g3v3085800, Lj3g3v3086110, Lj3g3v3142930, Lj3g3v3152990, Lj3g3v3153000, Lj3g3v3200920, Lj3g3v3237880, Lj3g3v3243150, Lj3g3v3281590, Lj3g3v3337930, Lj3g3v3338500, Lj3g3v3406910, Lj3g3v3440320, Lj3g3v3475730, Lj3g3v3513750, Lj3g3v3527360, Lj3g3v3617740.2, Lj3g3v3617750, Lj3g3v3639040, Lj3g3v3639070, Lj3g3v3639480, Lj3g3v3666570, Lj3g3v3689910, Lj3g3v3752190, Lj3g3v3752230,
Lj3g3v3765510, Lj4g3v0037570, Lj4g3v0049640, Lj4g3v0119890, Lj4g3v0153940, Lj4g3v0177500, Lj4g3v0230910, Lj4g3v0244090, Lj4g3v0365660, Lj4g3v0408400, Lj4g3v0423110, Lj4g3v0445460, Lj4g3v0445500, Lj4g3v0445550, Lj4g3v0450890, Lj4g3v0462590, Lj4g3v0462600, Lj4g3v0483930, Lj4g3v0484810, Lj4g3v0485650, Lj4g3v0510120, Lj4g3v0630810, Lj4g3v0633420, Lj4g3v0633540, Lj4g3v0644020,
Lj4g3v0684270, Lj4g3v0758170, Lj4g3v0867470, Lj4g3v0867570, Lj4g3v0878910, Lj4g3v0880260, Lj4g3v0959990, Lj4g3v1097290, Lj4g3v1120500, Lj4g3v1259150, Lj4g3v1302690, Lj4g3v1329500, Lj4g3v1330190, Lj4g3v1333600, Lj4g3v1561660, Lj4g3v1684360, Lj4g3v1721910, Lj4g3v1881320, Lj4g3v1881640, Lj4g3v1881900, Lj4g3v2016180, Lj4g3v2092570, Lj4g3v2093780, Lj4g3v2106150, Lj4g3v2106160,
Lj4g3v2120380, Lj4g3v2139570, Lj4g3v2179130, Lj4g3v2213660, Lj4g3v2215500, Lj4g3v2225710, Lj4g3v2286020, Lj4g3v2291340, Lj4g3v2312400, Lj4g3v2337960, Lj4g3v2348010, Lj4g3v2364140, Lj4g3v2364150, Lj4g3v2364160, Lj4g3v2366280, Lj4g3v2400810, Lj4g3v2412560, Lj4g3v2435010, Lj4g3v2511770, Lj4g3v2526020, Lj4g3v2539170, Lj4g3v2539410, Lj4g3v2573620, Lj4g3v2573650, Lj4g3v2573660,
Lj4g3v2593490, Lj4g3v2603800, Lj4g3v2618310, Lj4g3v2678620, Lj4g3v2692430, Lj4g3v2704870, Lj4g3v2716950, Lj4g3v2754340, Lj4g3v2754360, Lj4g3v2800440, Lj4g3v2800450, Lj4g3v2820220, Lj4g3v2823330, Lj4g3v2871890, Lj4g3v2882130, Lj4g3v2917540, Lj4g3v2949810, Lj4g3v2949990, Lj4g3v3014330, Lj4g3v3014340, Lj4g3v3042730, Lj4g3v3112830, Lj4g3v3114550, Lj5g3v0035340, Lj5g3v0035500,
Lj5g3v0035510, Lj5g3v0105980, Lj5g3v0105990, Lj5g3v0196760, Lj5g3v0208070, Lj5g3v0240190, Lj5g3v0240200, Lj5g3v0308720, Lj5g3v0308780, Lj5g3v0380040, Lj5g3v0380050, Lj5g3v0410330, Lj5g3v0510780, Lj5g3v0526360, Lj5g3v0528680, Lj5g3v0528840, Lj5g3v0529190, Lj5g3v0550190, Lj5g3v0614250, Lj5g3v0616250, Lj5g3v0616260, Lj5g3v0670260, Lj5g3v0670760, Lj5g3v0709820, Lj5g3v0746830,
Lj5g3v0768300, Lj5g3v0875710, Lj5g3v0875900, Lj5g3v0875980, Lj5g3v0962540, Lj5g3v0962940, Lj5g3v0963230, Lj5g3v0963240, Lj5g3v0975560, Lj5g3v1003550, Lj5g3v1003960, Lj5g3v1014780, Lj5g3v1014880, Lj5g3v1015240, Lj5g3v1073870, Lj5g3v1173190, Lj5g3v1207800, Lj5g3v1207850, Lj5g3v1207920, Lj5g3v1207930, Lj5g3v1208360, Lj5g3v1301180, Lj5g3v1302260, Lj5g3v1355070, Lj5g3v1357110,
Lj5g3v1425440, Lj5g3v1494630, Lj5g3v1498020, Lj5g3v1533350, Lj5g3v1605560, Lj5g3v1654140, Lj5g3v1697330, Lj5g3v1712590, Lj5g3v1712600, Lj5g3v1793400, Lj5g3v1806990, Lj5g3v1813850, Lj5g3v1813860, Lj5g3v1849470, Lj5g3v1887350, Lj5g3v1888380, Lj5g3v1889530, Lj5g3v1951970, Lj5g3v2045110, Lj5g3v2045120, Lj5g3v2056250, Lj5g3v2056260, Lj5g3v2183670, Lj5g3v2240900, Lj5g3v2258460,
Lj5g3v2258510, Lj5g3v2288540, Lj5g3v2298180, Lj6g3v0000090, Lj6g3v0000100, Lj6g3v0000140, Lj6g3v0001220, Lj6g3v0109720, Lj6g3v0204580, Lj6g3v0217150, Lj6g3v0293040, Lj6g3v0436140, Lj6g3v0437410, Lj6g3v0438910, Lj6g3v0609730, Lj6g3v0920640, Lj6g3v0922330, Lj6g3v0925880, Lj6g3v0933410, Lj6g3v1008200, Lj6g3v1008210, Lj6g3v1018350, Lj6g3v1055540, Lj6g3v1055550, Lj6g3v1065860,
Lj6g3v1077210, Lj6g3v1077220, Lj6g3v1160770, Lj6g3v1176140, Lj6g3v1211950, Lj6g3v1239540, Lj6g3v1239550, Lj6g3v1249630, Lj6g3v1280830, Lj6g3v1318650, Lj6g3v1333120, Lj6g3v1358570, Lj6g3v1382410, Lj6g3v1422180, Lj6g3v1422190, Lj6g3v1444590, Lj6g3v1451870, Lj6g3v1461890, Lj6g3v1513620, Lj6g3v1585630, Lj6g3v1618300, Lj6g3v1629760, Lj6g3v1753390, Lj6g3v1873600, Lj6g3v1879880,
Lj6g3v1887760, Lj6g3v1901410, Lj6g3v1915990, Lj6g3v1916050, Lj6g3v1931560, Lj6g3v1946530, Lj6g3v1970180, Lj6g3v2006300, Lj6g3v2019710, Lj6g3v2078170, Lj6g3v2082570, Lj6g3v2193600, Lj6g3v2205870, Lj6g3v2255680, Lj6g3v2274350, Lj6g3v2274700, Lj6g3v2287320, Ljchlorog3v0000180, Ljchlorog3v0000410, Ljchlorog3v0000440, Ljchlorog3v0013400
